EMBL GEMs Desulfovibrio zosterae DSM 11974: Aromatic Compounds Degradation, B Ketoadipate pathway
Organism: Desulfovibrio zosterae DSM 11974
4 reactions and 1 gene.
The model file names no subsystems; reactions are grouped by the subsystem or pathway that their identifiers have in BiGG, VMH, KEGG or MetaCyc, so a group may be only a fragment of its pathway.

- 3-Dehydroshikimate → H2O + 3,4-Dihydroxybenzoate in the cytosol. Dehydroshikimate dehydratase (EC 4.2.1.118), no gene assigned.
- O2 + 3,4-Dihydroxybenzoate → 2 H+ + Cis,cis-Butadiene-1,2,4-tricarboxylate in the cytosol. Protocatechuate 3 4 dioxygenase (EC 1.13.11.3), no gene assigned.
- H+ + Cis,cis-Butadiene-1,2,4-tricarboxylate → 4-Carboxymuconolactone in the cytosol. MUCCY kt (EC 5.5.1.2), no gene assigned.
- H2O + 5-Oxo-4,5-dihydrofuran-2-acetate → H+ + 3-Oxoadipate in the cytosol. 3-oxoadipate enol-lactone hydrolase (EC 3.1.1.24), encoded by WP_027720674.1.